Protein ubiquitination in Helobdella robusta

Class: Protein modification. Proteins placed by automatic annotation (unreviewed entries).

Member: non-specific serine/threonine protein kinase (EC 2.7.11.1). Genes: 20214075 (T1FZ27)
  L-seryl-[protein] + ATP = O-phospho-L-seryl-[protein] + ADP + H(+) [RHEA:17989]
  L-threonyl-[protein] + ATP = O-phospho-L-threonyl-[protein] + ADP + H(+) [RHEA:46608]
Other members. Genes: 20194435 (T1ECY3), 20194559 (T1EDA7), 20194593 (T1EDE1), 20194629 (T1EDH7), 20194919 (T1EEB7), 20195252 (T1EFA0), 20195474 (T1EFX2), 20195575 (T1EG73), 20197524 (T1ELS4), 20197538 (T1ELT8), 20198418 (T1EPB8), 20199161 (T1ERG1), 20199553 (T1ESK3), 20201486 (T1EY36), 20202206 (T1F056), 20202468 (T1F0W8), 20202628 (T1F1C8), 20203409 (T1F3L0), 20204158 (T1F5Q9), 20204169 (T1F5S0), 20205233 (T1F8T4), 20205930 (T1FAT1), 20206595 (T1FCP6), 20206713 (T1FD14), 20207196 (T1FEE7), 20207418 (T1FF19), 20207419 (T1FF20), 20207640 (T1FFP1), 20208501 (T1FI52), 20209863 (T1FM14), 20210039 (T1FMJ0), 20210511 (T1FNW4), 20210894 (T1FPZ7), 20210933 (T1FQ36), 20211392 (T1FRE5), 20211514 (T1FRR7), 20211585 (T1FRY8), 20211781 (T1FSI4), 20211893 (T1FSU6), 20212140 (T1FTJ3), 20212159 (T1FTL2), 20212336 (T1FU40), 20213334 (T1FWY6), 20213470 (T1FXC2), 20213728 (T1FY30), 20213796 (T1FY98), 20214041 (T1FYZ3), 20214068 (T1FZ20), 20214235 (T1FZI7), 20214342 (T1FZU4), 20214725 (T1G0X7), 20214784 (T1G136), 20214826 (T1G178), 20215663 (T1G3L5), 20215705 (T1G3Q7), 20215814 (T1G416), 20215897 (T1G499), 20215949 (T1G4F1), 20216017 (T1G4L9), 20216118 (T1G4X0), 20216126 (T1G4X8), 20216261 (T1G5B4), 20216688 (T1G6J1), 20217024 (T1G7H7), 20217579 (T1G932), 20217721 (T1G9H4), 20217825 (T1G9S9)
